Organism: Amycolatopsis suaedae. Proteins placed by automatic annotation (unreviewed entries).

Sub-pathway: 5-phospho-alpha-D-ribose 1-diphosphate from D-ribose 5-phosphate (route I)
Step 1 of 1: ribose-phosphate diphosphokinase (EC 2.7.6.1). Genes: prs (EWH70_13685, A0A4Q7J747)
  D-ribose 5-phosphate + ATP = 5-phospho-alpha-D-ribose 1-diphosphate + AMP + H(+) [RHEA:15609]

Pathway: 5-phospho-alpha-D-ribose 1-diphosphate biosynthesis (metabolic intermediate biosynthesis) in Amycolatopsis suaedae.
